Organism: Asparagus officinalis
Source: MapMan bin assignment (PLAZA 5.0)

Genes assigned to this bin (1):
- evm.TU.AsparagusV1_09.850.V1.1

MapMan bin: Protein biosynthesis > ribosome biogenesis > large ribosomal subunit (LSU) > LSU processome > pre-60S ribosomal subunit nuclear assembly > assembly factor (SSF1)
Identifier: 17.1.2.2.1.1
Parent bin: Protein biosynthesis > ribosome biogenesis > large ribosomal subunit (LSU) > LSU processome > pre-60S ribosomal subunit nuclear assembly
